4-aminobutanoate degradation in Chionis minor

Class: Amino-acid degradation. Proteins placed by automatic annotation (unreviewed entries).

Member: succinate-semialdehyde dehydrogenase (NAD(+)) (EC 1.2.1.24); succinate-semialdehyde dehydrogenase [NAD(P)(+)] (EC 1.2.1.16). Genes: Aldh5a1 (CHIMIN_R04198, A0A7K7FSM7)
  succinate semialdehyde + NAD(+) + H2O = succinate + NADH + 2 H(+) [RHEA:13217]
